Organism: Streptomyces cellostaticus. Proteins placed by automatic annotation (unreviewed entries).

Sub-pathway: FAD from FMN
Step 1 of 1: FAD synthase (EC 2.7.7.2); riboflavin kinase (EC 2.7.1.26). Genes: AQI88_37465 (A0A101NE03)
  FMN + ATP + H(+) = FAD + diphosphate [RHEA:17237]
  riboflavin + ATP = FMN + ADP + H(+) [RHEA:14357]

Pathway: FAD biosynthesis (cofactor biosynthesis) in Streptomyces cellostaticus.
